FMN biosynthesis in Aerococcus viridans

Class: Cofactor biosynthesis. Proteins placed by automatic annotation (unreviewed entries).

Sub-pathway: FMN from riboflavin (ATP route)
Step 1 of 1: riboflavin kinase (EC 2.7.1.26); FAD synthase (EC 2.7.7.2). Genes: ribF (CJ191_06150, A0A2N6UD99)
  riboflavin + ATP = FMN + ADP + H(+) [RHEA:14357]
  FMN + ATP + H(+) = FAD + diphosphate [RHEA:17237]
